A pathway in Bos taurus.

Steps of the pathway:
- Peptidoglycans binds [TLR signaling pathway]
- [TLR signaling pathway] stimulates NFKB1
- NFKB1 stimulates DNA
- DNA is converted to TNF
- TNF stimulates Inflammation
- Lipopolysaccharides binds [TLR signaling pathway]
- Flagellin binds [TLR signaling pathway]
- MDP stimulates NOD2 (PMID 26900284)
- NOD2 inhibits NFKB1
- NFKB1 leads to DNA
- PGN stimulates TLR2
- TLR2 stimulates NFKB1 (PMID 17941072)
- Antigen stimulates cell
- cell stimulates TGFB1 (PMID 30063466)
- cell stimulates IL4 (PMID 28126697)
- TGFB1 stimulates nucleus (dashed line; PMID 26900284, 34440615)
- nucleus stimulates IL10 (PMID 34440615, 23774107)
- nucleus stimulates TGFB1 (PMID 34440615, 23774107)
- IL10 leads to Inhibition of IBD (dashed line)
- TGFB1 leads to Inhibition of IBD (dashed line)
- IL4 stimulates IL4R:IL2RG complex (PMID 2143207, 28246312)
- IL4R:IL2RG complex stimulates STAT6 (PMID 2143207, 28246312)
- STAT6 -> GATA3 (transcription/translation) (PMID 25112700, 23303670)
- STAT6 -> IL10 (transcription/translation) (PMID 23303670)
- GATA3 stimulates DNA (PMID 23303670)
- GATA3 inhibits IFNG
- DNA stimulates IL4 (dashed line; PMID 23303670, 23774107)
- DNA stimulates IL5 (PMID 23774107)
- DNA stimulates IL13 (PMID 23303670, 23774107)
- IL4 stimulates ?
- ? leads to Ulcerative colitis (dashed line)
- IL5 stimulates ? (PMID 31643033)
- IL13 inhibits Activated Th1 cell (dashed line; PMID 31643033, 28246312)
- BOLA-DMA stimulates TH0 cell (PMID 11983157)
- TH0 cell stimulates nucleus (dashed line; PMID 16549047)
- TH0 cell stimulates cell (dashed line; PMID 23774107)
- nucleus stimulates IL13 (PMID 23303670, 23774107)
- IL13 leads to Ulcerative colitis (dashed line; PMID 28246312)
- NFATC1:MAF complex stimulates DNA (PMID 11983157)
- DNA stimulates IL4 (PMID 11983157)

Also drawn, without a connecting line: FOXP3 [nucleus]

Gene products (18): NFKB1, TNF, BOLA-DMA, NOD2, TLR2, TGFB1, IL13, IL10, FOXP3, NFATC1, STAT6, MAF, IL4R, IL4, IL5, GATA3, IL2RG, IFNG

Small molecules: PGN (CHEBI:8005), MDP (Wikidata Q259464)

This is the pathway: Ulcerative colitis signaling
Organism: Bos taurus. WikiPathways WP5174.
This pathway was inferred from Homo sapiens pathway WP5174.gpml (WP5174_r139030) with a 100.0% conversion rate.
Classified as: ulcerative colitis; regulatory T cell; disease pathway; mature NK T cell; inflammatory bowel disease 26; T-helper 1 cell; inflammatory bowel disease; T-helper 2 cell

Ulcerative colitis (UC) together with Crohn’s disease (CD) are both chronic inflammation disorders in the gastrointestinal (GI) tract, and subtypes of inflammatory bowel disease (IBD). This inflammatory response in the GI tract is a result of various environmental and genetic components, microorganisms, and an impaired immune system. Among those many factors, changes in the luminal environment of the colonic epithelial cells are crucial and remain to be precisely analyzed. This pathway only considered UC, in which certain pathogens are found in increased or decreased amounts, compared to healthy controls. 

In the upper section of the pathway, it is shown that the toll-like receptors (TLRs) recognized the components derived from microbes, such as flagellin, peptidoglycan (PGN), and lipopolysaccharide. As depicted on the left, also nucleotide-binding oligomerization domain (NOD) proteins, and antigen-presenting cells (APCs) recognized those microbial molecules. Activation of the TLR signaling pathway drives the upregulation of NF-kappa-B and its corresponding inflammation reaction. At the same time, the APC regulates the shift of naïve T-cells into effector T-cells and (Th2) and natural killer (NKT) T-cells. UC is mainly dominated by the Th2-type inflammation and the corresponding production of IL-4, IL-5, IL-13 and IL-10.

Linked pathways: NLR signaling pathway; TLR signaling pathway; JAK-STAT signaling pathway
Diagram labels: Luminal bacteria; Colon lumen; Mucosa; Treg cell; APC; NKT cell; Th2 lymphocyte
Notes on components:
- TNF: "TNF-α" originally
- IL10: "IL-10" originally
- NFATC1: "NFATc1" originally
- MAF: "c-maf" originally
- IL13: "IL-13" originally
- IL4R: "IL-4R subunit alpha" originally
- IL5: "IL-5" originally
- GATA3: "GATA-3" originally
- IL2RG: "yc" originally
- IL4: "IL-4" originally
- IFNG: "IFN-y" originally
Literature for components:
- NFKB1: PMID 32015337
References:
- Cario E (2008) Therapeutic impact of toll-like receptors on inflammatory bowel diseases: a multiple-edged sword. Inflamm Bowel Dis. PMID 17941072
- Ho IC et al. (2002) Transcription: tantalizing times for T cells. Cell. PMID 11983157
- Kmieć Z et al. (2017) Cells of the innate and adaptive immunity and their interactions in inflammatory bowel disease. Adv Med Sci. PMID 28126697
- Xu M et al. (2020) Ferroptosis involves in intestinal epithelial cell death in ulcerative colitis. Cell Death Dis. PMID 32015337
- Larabi A et al. (2020) New insights into the interplay between autophagy, gut microbiota and inflammatory responses in IBD. Autophagy. PMID 31286804
- Yamada A et al. (2016) Role of regulatory T cell in the pathogenesis of inflammatory bowel disease. World J Gastroenterol. PMID 26900284
- Negi S et al. (2021) Translating Treg Therapy for Inflammatory Bowel Disease in Humanized Mice. Cells. PMID 34440615
- . PMID 28246312
- Seidelin JB et al. (2015) IL-33 promotes GATA-3 polarization of gut-derived T cells in experimental and ulcerative colitis. J Gastroenterol. PMID 25112700
- Ben-Sasson SZ et al. (1990) IL-4 production by T cells from naive donors. IL-2 is required for IL-4 production. J Immunol. PMID 2143207
- Zhang SZ et al. (2006) Cellular and molecular immunopathogenesis of ulcerative colitis. Cell Mol Immunol. PMID 16549047
- Ordás I et al. (2012) Ulcerative colitis. Lancet. PMID 22914296
- Singh SP et al. (2020) Acetylcholinesterase Inhibitor Pyridostigmine Bromide Attenuates Gut Pathology and Bacterial Dysbiosis in a Murine Model of Ulcerative Colitis. Dig Dis Sci. PMID 31643033
- Rosen MJ et al. (2013) STAT6 deficiency ameliorates severity of oxazolone colitis by decreasing expression of claudin-2 and Th2-inducing cytokines. J Immunol. PMID 23303670
- Tatiya-Aphiradee N et al. (2018) Immune response and inflammatory pathway of ulcerative colitis. J Basic Clin Physiol Pharmacol. PMID 30063466
- Geremia A et al. (2014) Innate and adaptive immunity in inflammatory bowel disease. Autoimmun Rev. PMID 23774107